salvage pathways of purine and pyrimidine nucleotides

Organism: Solanum tuberosum
Source: PotatoCyc_SGN Gramene table (computationally predicted pathway/genome database)
The source copy stores no step order; order and directions below are inferred from shared metabolites.

Steps:
1. D-ribose 5-phosphate + ATP => H+ + 5-phospho-α-D-ribose 1-diphosphate + AMP (EC 2.7.6.1; PRPPSYN-RXN)
   enzyme: RIBOSE PHOSPHATE PYROPHOSPHOKINASE, encoded by SGNU285276, SGNU272060, SGNU272061
   enzyme: PHOSPHORIBOSYL PYROPHOSPHATE SYNTHETASE, encoded by SGNU271730
2. 5-phospho-α-D-ribose 1-diphosphate + uracil => diphosphate + UMP (EC 2.4.2.9; URACIL-PRIBOSYLTRANS-RXN)
   enzyme: URACIL PHOSPHORIBOSYLTRANSFERASE, encoded by SGNU270835, SGNU290324, SGNU270834, SGNU276862, SGNU278749
3. H+ + H2O + cytidine => uridine + ammonium (EC 3.5.4.5; CYTIDEAM2-RXN)
   enzyme: CYTIDINE DEAMINASE, encoded by SGNU271486, SGNU271485, SGNU270522
4. uridine + ATP => H+ + UMP + ADP (EC 2.7.1.48; URIDINEKIN-RXN)
   enzyme: URIDINE KINASE, encoded by SGNU276544, SGNU291312
5. ATP + UMP <=> H+ + ADP + UDP (EC 2.7.4.14; UMPKI-RXN)
   enzyme: URIDYLATE KINASE, encoded by SGNU284331, SGNU282790
   follows step 2
6. adenine + 5-phospho-α-D-ribose 1-diphosphate => AMP + diphosphate (EC 2.4.2.7; ADENPRIBOSYLTRAN-RXN)
   enzyme: ADENINE PHOSPHORIBOSYLTRANSFERASE, encoded by SGNU269412
   follows step 1
7. ATP + GMP <=> ADP + GDP (EC 2.7.4.8; GUANYL-KIN-RXN)
   enzyme: GUANYLATE KINASE, encoded by SGNU270413, SGNU270414
8. ATP + AMP <=> 2 ADP (EC 2.7.4.3; ADENYL-KIN-RXN)
   enzyme: ADENYLATE KINASE, encoded by SGNU278054, SGNU268917, SGNU277226, SGNU273920, SGNU288749, SGNU271625, SGNU269894, SGNU297111, SGNU273457
9. thymidine + ATP <=> H+ + dTMP + ADP (EC 2.7.1.145, 2.7.1.21; THYKI-RXN)
   enzyme: THYMIDINE KINASE, encoded by SGNU274305, SGNU278684

Genes (30): SGNU285276, SGNU271730, SGNU272060, SGNU272061, SGNU270835, SGNU290324, SGNU270834, SGNU276862, SGNU278749, SGNU271486, SGNU271485, SGNU270522, SGNU276544, SGNU291312, SGNU284331, SGNU282790, SGNU269412, SGNU270413, SGNU270414, SGNU278054, SGNU268917, SGNU277226, SGNU273920, SGNU288749, SGNU271625, SGNU269894, SGNU297111, SGNU273457, SGNU274305, SGNU278684

Identifier: P1-PWY
Pathway class: Pyrimidine Nucleotide Biosynthesis; Metabolic Clusters; Purine Nucleotide Salvage
Evidence in the reference record: computational
